AMP biosynthesis via de novo pathway in Psychrobacter aquaticus CMS 56

Class: Purine metabolism. Proteins placed by automatic annotation (unreviewed entries).

Sub-pathway: AMP from IMP
Step 1 of 2: adenylosuccinate synthase (EC 6.3.4.4). Genes: purA (M917_0901, U4TCN0)
  IMP + L-aspartate + GTP = N(6)-(1,2-dicarboxyethyl)-AMP + GDP + phosphate + 2 H(+) [RHEA:15753]
Step 2 of 2: adenylosuccinate lyase (EC 4.3.2.2). Genes: M917_2074 (U4T8D0)
  (2S)-2-[5-amino-1-(5-phospho-beta-D-ribosyl)imidazole-4-carboxamido]succinate = 5-amino-1-(5-phospho-beta-D-ribosyl)imidazole-4-carboxamide + fumarate [RHEA:23920]
  N(6)-(1,2-dicarboxyethyl)-AMP = fumarate + AMP [RHEA:16853]
